Organism: Mus musculus (translated from human by orthology)
Evidence: text mining, prediction, high-throughput screens or automatic expansion of pathway diagrams; not curated as such by hand

Text-mined or predicted regulation:
- Transcription factors without a cited paper, each regulates transcription of [this gene product]: Cebpa, Prdm14, Stat1, Tfap2c [PAZAR, DoRothEA confidence D]; Ctcf [ENCODE-proximal, PAZAR, DoRothEA confidence D]; Foxa1 [JASPAR, PAZAR, DoRothEA confidence C]; Gata2 [ARACNe-GTEx, PAZAR, DoRothEA confidence D]; Mbd2, Onecut1 [ReMap, DoRothEA confidence D]

Target: Pcdh17
Identifier: E9PXF0